5-phospho-alpha-D-ribose 1-diphosphate biosynthesis in Paracoccus litorisediminis

Class: Metabolic intermediate biosynthesis. Proteins placed by automatic annotation (unreviewed entries).

Sub-pathway: 5-phospho-alpha-D-ribose 1-diphosphate from D-ribose 5-phosphate (route I)
Step 1 of 1: ribose-phosphate diphosphokinase (EC 2.7.6.1). Genes: prs (GL300_10575, A0A844HNA8)
  D-ribose 5-phosphate + ATP = 5-phospho-alpha-D-ribose 1-diphosphate + AMP + H(+) [RHEA:15609]

Not placed at a step:
Member: phosphopentomutase (EC 5.4.2.7). Genes: deoB (GL300_03190, A0A844HIC4)
  alpha-D-ribose 1-phosphate = D-ribose 5-phosphate [RHEA:18793]
  2-deoxy-alpha-D-ribose 1-phosphate = 2-deoxy-D-ribose 5-phosphate [RHEA:27658]
